One subsystem of EMBL GEMs Nocardia paucivorans NBRC 100373, a genome-scale metabolic model of Nocardia paucivorans NBRC 100373: 8 reactions and 4 genes.
The model file names no subsystems; reactions are grouped by the subsystem or pathway that their identifiers have in BiGG, VMH, KEGG or MetaCyc, so a group may be only a fragment of its pathway.

- D-Alanyl-D-alanine + H2O -> 2 D-Alanine in the cytosol. D-alanine-D-alanine dipeptidase (EC 3.4.13.22), encoded by WP_051132822.1.
- H2O + Two disacharide linked murein units, pentapeptide crosslinked tetrapeptide (A2pm->D-ala) (middle of chain) -> Two linked disacharide pentapeptide and tetrapeptide murein units (uncrosslinked, middle of chain) in the periplasm. Murein D,D-endopeptidase (murein5px4p) (periplasm), encoded by WP_040788140.1.
- Two linked disacharide tetrapeptide murein units (uncrosslinked, middle of chain) -> 2 N-Acetyl-D-glucosamine(anhydrous)N-Acetylmuramyl-tetrapeptide in the periplasm. Murein lytic transglycosylase (murein4p4p) (periplasm), no gene assigned.
- N-Acetyl-D-glucosamine(anhydrous)N-Acetylmuramyl-tetrapeptide + H2O -> L-alanine-D-glutamate-meso-2,6-diaminoheptanedioate-D-alanine + N-Acetyl-D-glucosamine(anhydrous)N-Acetylmuramic acid in the periplasm. N-Acetyl-D-glucosamine(anhydrous)N-Acetylmuramyl-tetrapeptide amidase (periplasm), no gene assigned.
- N-Acetyl-D-glucosamine(anhydrous)N-Acetylmuramic acid [periplasm] + H+ [periplasm] -> N-Acetyl-D-glucosamine(anhydrous)N-Acetylmuramic acid [cytosol] + H+ [cytosol]. GlcNAc-anhMurNAc transport in via proton symport (periplasm), encoded by WP_051133346.1.
- N-Acetyl-D-glucosamine(anhydrous)N-Acetylmuramic acid + H2O -> N-Acetyl-D-glucosamine + 1,6-anhydrous-N-Acetylmuramate in the cytosol. N-Acetyl-D-glucosamine(anhydrous)N-Acetylmuramyl beta -1,4-N-acetylglucosaminidase, encoded by WP_040793003.1.
- N-Acetyl-D-glucosamine + ATP -> N-Acetyl-D-glucosamine 6-phosphate + ADP + H+ in the cytosol. N-acetylglucosamine kinase (EC 2.7.1.59), no gene assigned.
- 1,6-anhydrous-N-Acetylmuramate + ATP + H2O -> N-acetylmuramate 6-phosphate + ADP + H+ in the cytosol. 1,6-anhydrous-N-Acetylmuramate kinase, no gene assigned.

Genes: WP_040793003.1, WP_051133346.1, WP_051132822.1, WP_040788140.1

Subsystem: Murein Recycling